pyridoxal 5'-phosphate salvage II (plants)

Organism: Cucumis melo
Source: MuskmelonCyc enzyme list, placed on PMN pathways by enzyme name (computationally predicted pathway/genome database)

Identifier: PWY-7204
Synonyms: vitamin B6 salvage (plants)
Pathway class: Vitamin B6 Biosynthesis
Evidence in the reference record: computational

Summary (from the reference record of this pathway):
Vitamin B6 is a group term for pyridoxal (PL), pyridoxine (PN), pyridoxamine (PM) and their 5'-phosphorylated derivatives pyridoxal 5'-phosphate (PLP), pyridoxine 5'-phosphate (PNP) and pyridoxamine 5'-phosphate (PMP) which are also referred to as vitamers. Plants, fungi and bacteria possess the biosynthetic capability to produce vitamin B6 via a de novo PLP biosynthesis [PMID 17822383] however auxotrophic organisms such as mammalians require the external uptake of the non-phosphorylated vitamers which are then being converted to PLP in the intracellular vitamin B6 salvage pathway [PMID 15483325]. Pyridoxal 5'-phosphate is considered the active form of vitamin B6 and is involved as essential cofactor in amino acid biosynthetic pathways [PMID 7840669] [PMID 11402193] [PMID 11344332] and a diversity of other enzymatic reactions [PMID 17512961] [PMID 19145213]. In plants, PLP is known as cofactor of various key enzymes which play a role in ethylene biosynthesis [PMID 10557240], chlorophyll and tetrapyrrole synthesis [PMID 12767809], de novo sphingolipid biosynthesis [PMID 11171191] and carbohydrate metabolism [PMID 6778873]. Moreover, vitamers have been shown to have antioxidant properties impeding the formation of reactive oxygen species (ROS) and are considered to be involved in stress response pathways [PMID 10687384] [PMID 17227548] [PMID 19903353] [PMID 19145213]. The vitamin B6 salvage pathway for plants is very similar to the bacterial variant (see pyridoxal 5'-phosphate salvage I). Three enzymes from plants catalyzing main reactions in the salvage pathway have been characterized so far. The non-phophorylated vitamers PL, PN, and PM are phosphorylated to PLP, PNP, and PMP through pyridoxal kinase(s). So far the phosphorylation of pyridoxal to pyridoxal 5'-phosphate has been demonstrated in wheat and Arabidopsis. Although not tested as substrates in these experiments it is expected that the pyridoxal kinase works likewise with pyridoxine and pyridoxamine [PMID 12244454] [PMID 15499907]. The reverse reactions catalyzed by phosphatases have been suggested based on homologues of microbial and animal genes that exist in plant genomes but no enzymes have been reported yet. The formed phosphorylated vitamers, i.e. pyridoxine 5'-phosphate and pyridoxamine 5'-phosphate are converted to pyridoxal 5'-phosphate by the catalytic action of pyridoxine/pyrimidine 5'-phosphate oxidases [PMID 17224143] [PMID 7138019]. In addition, a pyridoxal reductase from Arabidopsis has been purified that catalyzes the NADPH-dependent reduction of pyridoxal to pyridoxine [PMID 21533842]. Hence, it appears that plants, with the vitamin B6 salvage pathway, maintain pools of the various vitamers and possess the ability to generate and recycle non-phosphorylated and phosphorylated forms which upon demand generate the active vitamin B6 pyridoxal 5'-phosphate.

Reactions in order:
1. pyridoxine 5'-phosphate + H2O => pyridoxine + phosphate (EC 3.1.3.74; RXN-14181; location: periplasm (sensu Gram-negative Bacteria))
   no enzyme is linked to this step in the database
   follows step 2
2. ATP + pyridoxine => H+ + ADP + pyridoxine 5'-phosphate (EC 2.7.1.35; PNKIN-RXN)
   no enzyme is linked to this step in the database
   follows step 3, 4
3. dioxygen + pyridoxine 5'-phosphate => hydrogen peroxide + pyridoxal 5'-phosphate (EC 1.4.3.5; PNPOXI-RXN)
   enzyme: pyridoxine 5'-phosphate oxidase, encoded by MELO3C003541.2, MELO3C006011.2
   follows step 4, 5
4. H+ + NADPH + pyridoxal <=> NADP+ + pyridoxine (EC 1.1.1.65; PYRIDOXINE-4-DEHYDROGENASE-RXN)
   enzyme: pyridoxine 4-dehydrogenase, encoded by MELO3C022970.2, MELO3C032550.2, MELO3C005911.2
   follows step 5
5. pyridoxal + ATP => pyridoxal 5'-phosphate + H+ + ADP (EC 2.7.1.35; PYRIDOXKIN-RXN)
   enzyme: pyridoxal kinase, encoded by MELO3C031731.2, MELO3C020384.2
   follows step 9, 3
6. pyridoxamine 5'-phosphate + H2O => pyridoxamine + phosphate (EC 3.1.3.74; RXN-14046)
   no enzyme is linked to this step in the database
   follows step 8, 7
7. ATP + pyridoxamine => H+ + ADP + pyridoxamine 5'-phosphate (EC 2.7.1.35; PYRAMKIN-RXN)
   no enzyme is linked to this step in the database
   follows step 8
8. dioxygen + H2O + pyridoxamine 5'-phosphate => ammonium + hydrogen peroxide + pyridoxal 5'-phosphate (EC 1.4.3.5; PMPOXI-RXN)
   enzyme: pyridoxamine 5'-phosphate oxidase, encoded by MELO3C003541.2, MELO3C006011.2
   follows step 6
9. pyridoxal 5'-phosphate + H2O => pyridoxal + phosphate (EC 3.1.3.74; 3.1.3.74-RXN; location: periplasm (sensu Gram-negative Bacteria), cytosol)
   enzyme: pyridoxal phosphatase, encoded by MELO3C003138.2, MELO3C005187.2, MELO3C011447.2, MELO3C020616.2, MELO3C020617.2, MELO3C020618.2, MELO3C009252.2, MELO3C014481.2
   follows step 5, 3

Genes (15): MELO3C003541.2, MELO3C006011.2, MELO3C022970.2, MELO3C032550.2, MELO3C005911.2, MELO3C031731.2, MELO3C020384.2, MELO3C003138.2, MELO3C005187.2, MELO3C011447.2, MELO3C020616.2, MELO3C020617.2, MELO3C020618.2, MELO3C009252.2, MELO3C014481.2
